# DCLRE1C
Organism: Homo sapiens
Evidence: text mining, prediction, high-throughput screens or automatic expansion of pathway diagrams; not curated as such by hand
Identifier: Q96SD1
Protein name: Protein artemis

Text-mined or predicted regulation:
1. Transcription factors without a cited paper, each regulates transcription of DCLRE1C: E2F4, EGR1, ETS1, HNF4A, MITF [PAZAR, DoRothEA confidence D]; ELF1, NFYB [ENCODE-proximal]; FOS [JASPAR, PAZAR, DoRothEA confidence C]; STAT2 [ARACNe-GTEx, ReMap, DoRothEA confidence C]